Carbohydrate metabolism > starch metabolism > granule initiation > initiation factor (PTST2)
Aquilegia oxysepala, MapMan bin assignment (PLAZA 5.0)

Identifier: 3.2.1.1
Parent bin: Carbohydrate metabolism > starch metabolism > granule initiation

Genes assigned to this bin (1):
- Aqoxy3G03253
